LEC2 targets
Arabidopsis thaliana, PlantRegMap

Transcription factor gene: AT1G28300

Targets from ChIP-seq or literature (14):
ABI3 ABI5 ACS4 AGL15 AXR3 FUS3 GA3OX2 IAA1 IAA30 SDH2-3 SESA3 WRI1 YUC2 YUC4
